Iron-sulfur cluster biosynthesis in Alishewanella agri BL06

Class: Cofactor biosynthesis. Proteins placed by automatic annotation (unreviewed entries).

Member: cysteine desulfurase (EC 2.8.1.7). Genes: iscS (AGRI_14345, I8U6W0)
  (sulfur carrier)-H + L-cysteine = (sulfur carrier)-SH + L-alanine [RHEA:43892]
